Organism: Sorghum bicolor
Source: MapMan bin assignment (PLAZA 5.0)

NCRP (non-cysteine-rich-peptide) category (127):
LOC8085814 LOC8071526 Sobic.009G219200 Sobic.008G139400 LOC110434107 LOC8055863 LOC110434583 LOC8080705 Sobic.009G076300 Sobic.001G348200 Sobic.009G196600 LOC110435505 Sobic.001G492700 LOC8085201 LOC110436637 Sobic.009G258150 LOC8080106 Sobic.003G156300 LOC8065239 LOC110430768 LOC8063758 LOC8073952 LOC8059357 LOC8084690 LOC8085257
LOC8058698 LOC8080943 LOC8054567 Sobic.004G203301 LOC8055230 LOC8078072 Sobic.003G026100 LOC8069999 LOC110433300 Sobic.003G299100 Sobic.009G207800 LOC110431417 LOC8155466 LOC8058622 Sobic.007G044000 LOC8067286 Sobic.010G044300 Sobic.003G252800 LOC8068470 Sobic.001G348400 Sobic.006G133400 Sobic.010G259001 Sobic.009G196400 LOC110431380 LOC110433484
Sobic.002G163600 LOC8080960 Sobic.003G237600 LOC8079326 LOC110433015 Sobic.009G219300 Sobic.001G348500 Sobic.001G348300 LOC110430523 Sobic.004G071650 LOC8057178 LOC8081413 LOC110436380 LOC110432708 Sobic.004G352800 LOC110429628 Sobic.003G266200 Sobic.009G196500 LOC110434147 LOC8064238 LOC8084940 LOC110431155 Sobic.009G076700 LOC110433816 Sobic.010G042500
LOC8083268 Sobic.009G061700 LOC8076605 Sobic.003G353300 Sobic.004G041700 LOC8072699 LOC8069316 LOC8070309 LOC8074779 Sobic.004G110600 LOC8083487 Sobic.003G299300 Sobic.002G163200 LOC8082881 LOC8059002 Sobic.010G156500 Sobic.002G086800 Sobic.K003250 Sobic.001G327200 Sobic.008G139300 Sobic.001G310133 Sobic.007G158000 LOC110432822 LOC8065110 Sobic.002G068500
LOC110432403 Sobic.003G143401 LOC8071882 Sobic.003G143500 Sobic.K022900 LOC8084300 LOC8081598 Sobic.K004500 Sobic.002G228800 Sobic.009G230900 Sobic.002G295600 LOC8066956 Sobic.003G044600 LOC8061009 LOC8070260 Sobic.001G202700 LOC8079242 Sobic.009G010800 LOC8074879 Sobic.009G231000 LOC8078485 Sobic.007G109600 Sobic.003G086500 LOC8065989 LOC110434042
Sobic.001G430100 Sobic.010G043900

CRP (cysteine-rich-peptide) category (69):
LOC8082347, LOC8074149, LOC8058434, LOC8074479, LOC8059922, LOC8059410, LOC8081937, LOC8059970, LOC8058386, LOC8077721, LOC8073449, LOC8057466, LOC8085079, LOC8054188, LOC8061458, LOC110436808, LOC8066853, LOC8058507, Sobic.005G204300, LOC8067352, LOC8074427, LOC8055731, LOC8075680, Sobic.002G084200, LOC8066312,
LOC8085856, LOC8058317, LOC8076368, LOC8059411, LOC8086402, LOC8084901, LOC8057844, LOC8082667, LOC8055847, LOC8077321, LOC8060212, LOC8079549, LOC8081120, LOC8080511, LOC8064132, LOC110434726, LOC8086209, LOC8078719, LOC8065781, LOC8054904, LOC8075133, LOC8072408, LOC8069057, LOC8071304, LOC8057913,
LOC8080263, LOC110429877, LOC8064511, LOC8058029, LOC8075348, LOC8062667, Sobic.001G274300, LOC8071202, LOC110433392, LOC8073496, LOC8059854, Sobic.003G061700, LOC8060247, LOC8085910, LOC8069240, LOC8085406, LOC8074720, LOC8069034, LOC8077934

MapMan bin: Phytohormone action > signalling peptides
Identifier: 11.10
Parent bin: Phytohormone action
Child terms with annotated genes: Phytohormone action > signalling peptides > NCRP (non-cysteine-rich-peptide) category (127); Phytohormone action > signalling peptides > CRP (cysteine-rich-peptide) category (69)
